Clusters of the STRING functional association network
Organism: Bifidobacterium bifidum
Each line gives the genes, then the name.

RY70_146, SrtA, RY70_1930, RY70_1931, RY70_22, RY70_23, SrtA-3, tee6, RY70_353, RY70_354, SrtA-4 -> Mixed, incl. Sortase domain, and Gram-positive pilin backbone subunit 2, Cna-B-like domain
SrtA-3, tee6, RY70_353, RY70_354, SrtA-4 -> Gram-positive pilin backbone subunit 2, Cna-B-like domain, and Sortase domain
secG, secA, secY, ftsY, secE, ffh_4 -> Protein targeting
RY70_1860, RY70_1861, RY70_1862, RY70_1863, RY70_1864, SrtA-2 -> Mixed, incl. Collagen binding, and Sortase domain
arnC, RY70_103, RY70_104, RY70_105, RY70_106 -> Lipopolysaccharide metabolic process, and Acyltransferase family
SerA-2, RY70_1498, RY70_1500, AlzD, RY70_428, RY70_868, RY70_869, RY70_870, RY70_871, RY70_872, RY70_873, thiJ -> Mixed, incl. N-acetyltransferase activity, and Membrane transport protein
RY70_870, RY70_871, RY70_872, RY70_873, thiJ -> Mixed, incl. Helix_turn_helix multiple antibiotic resistance protein, and Helix_turn_helix, mercury resistance
SerA-2, RY70_1498, RY70_1500, AlzD, RY70_428 -> Mixed, incl. Membrane transport protein, and D-isomer specific 2-hydroxyacid dehydrogenase, NAD binding domain
mepA_2, RY70_1081, brnQ, RY70_134, emrB, RY70_1424, YkgD, RY70_1539, RY70_1557, RY70_1558, RY70_1559, RY70_1562, mdtK, RY70_217, aroP, RY70_219, qacA_2, fabD, NorG, ArgO, hsrA_1, yqfA_1, pdtaS, pdtaR, RY70_862, RY70_910 -> Mixed, incl. Amino acid transmembrane transporter activity, and Major facilitator superfamily domain
mepA_2, RY70_134, emrB, YkgD, RY70_1539, RY70_1557, RY70_1558, RY70_1559, RY70_1562, mdtK, qacA_2, fabD, NorG, ArgO, hsrA_1, yqfA_1, pdtaS, pdtaR, RY70_862, RY70_910 -> Mixed, incl. Major facilitator superfamily domain, and Multi antimicrobial extrusion protein
mepA_2, RY70_134, emrB, mdtK, qacA_2, fabD, NorG, ArgO, yqfA_1, pdtaS, pdtaR, RY70_862 -> Mixed, incl. Multi antimicrobial extrusion protein, and Major facilitator superfamily domain
mepA_2, mdtK, qacA_2, fabD, NorG, ArgO -> Mixed, incl. Multi antimicrobial extrusion protein, and Helix_turn_helix gluconate operon transcriptional repressor
RY70_1557, RY70_1558, RY70_1559, RY70_1562, hsrA_1 -> Suppression of phagosomal maturation, and DNA-binding transcription factor activity
RY70_1081, brnQ, RY70_1424, RY70_217, aroP, RY70_219 -> Mixed, incl. Amino acid transmembrane transporter activity, and Nucleotide catabolic process
RY70_1011, HipA, RY70_1013, Tam, RY70_1015, YbjK, RY70_1017, hcaR, yihX_1, RY70_1020, RY70_1021, RY70_1022, RY70_1252, RY70_1253, RY70_1264, PhoC, RY70_166, nudG, RY70_169, RY70_170, ybjQ, BloH, RY70_173, RY70_278, RY70_279, Tam-2, RY70_376, RY70_410, RY70_411, RY70_620, YdhP, YddG, RY70_877 -> Mostly uncharacterized, incl. Trans-aconitate 2-methyltransferase activity, and Acetyltransferase (GNAT) family
RY70_1011, HipA, RY70_1013, Tam, RY70_1015, YbjK, RY70_1017, hcaR, yihX_1, RY70_1020, RY70_1021, RY70_1022, nudG, Tam-2, RY70_376 -> Mixed, incl. Trans-aconitate 2-methyltransferase activity, and Cupin domain
HipA, RY70_1013, RY70_1015, YbjK, RY70_1017 -> Mixed, incl. HipA-like C-terminal domain, and Bacterial regulatory proteins, tetR family
RY70_1011, hcaR, yihX_1, RY70_1020, RY70_1021, RY70_1022, nudG -> Mixed, incl. Cupin domain, and Peroxiredoxin activity
PhoC, RY70_166, RY70_169, RY70_170, ybjQ, BloH, RY70_173, RY70_278, RY70_279, RY70_410, RY70_411, RY70_620, YdhP, YddG, RY70_877 -> Mostly uncharacterized, incl. Cation efflux family, and Peptidase family S51
PhoC, RY70_620, YdhP, YddG, RY70_877 -> Mixed, incl. Peptidase family S51, and Acid phosphatase activity
RY70_169, RY70_170, ybjQ, BloH, RY70_173 -> Mixed, incl. Serine aminopeptidase, S33, and UDP-N-acetylglucosamine metabolic process
atpC, atpD, atpG, atpA, AtpH, atpF, atpE, atpB -> ATP synthesis
RY70_1006, lvr_1, pdg, RY70_1009, RY70_1010, RY70_1150, RY70_1151, RY70_1152, RY70_1153, nfo, RY70_1155, RY70_1156, RY70_1157, RY70_126, RY70_1374, Lhr, RY70_1384, RY70_1385, RY70_1386, RY70_1423, RY70_157, RY70_1707, RY70_1708, budA, RY70_184, RY70_186, RY70_530, RY70_549, RY70_618, yhjX -> Mixed, incl. Endonuclease, and Serine hydrolase activity
RY70_1006, lvr_1, pdg, RY70_1009, RY70_1010, RY70_126, RY70_1374, Lhr, RY70_1384, RY70_1385, RY70_1386, RY70_1423, RY70_157, RY70_1707, RY70_1708, budA, RY70_530, RY70_549, RY70_618, yhjX -> Mixed, incl. Transposase activity, and Major Facilitator Superfamily
RY70_1006, lvr_1, pdg, RY70_1009, RY70_1010, RY70_1374, RY70_157, RY70_1707, RY70_1708, budA, RY70_530 -> Mostly uncharacterized, incl. Membrane transport protein, and Ketone biosynthetic process
RY70_1374, RY70_157, RY70_1707, RY70_1708, budA, RY70_530 -> Mixed, incl. Ketone biosynthetic process, and Prolyl oligopeptidase family
RY70_1006, lvr_1, pdg, RY70_1009, RY70_1010 -> Mixed, incl. Membrane transport protein, and Enoyl-(Acyl carrier protein) reductase
RY70_126, RY70_1423, RY70_549, RY70_618, yhjX -> DNA polymerase alpha chain like domain, and Major Facilitator Superfamily
RY70_1150, RY70_1151, RY70_1152, RY70_1153, nfo, RY70_1155, RY70_1156, RY70_1157 -> Mixed, incl. Acyl-CoA N-acyltransferase, and C-methyltransferase activity
adh_1, dkgB, RY70_1052, RY70_1074, RY70_1250, RY70_1251, yghZ, RY70_245, RY70_246, YccK, RY70_333, RY70_344, RY70_345, RY70_346, gla, dkgA_1, YqeI, RY70_601, RY70_602, RY70_603, morA, RY70_605, dkgA_2, RY70_607, RY70_720, RY70_721, RY70_722, RY70_990, tipA -> Mixed, incl. Aldo/keto reductase family, and Major intrinsic protein
RY70_1052, RY70_1074, RY70_1250, RY70_1251, RY70_245, RY70_246, YccK, RY70_333, RY70_344, RY70_345, RY70_346, gla, RY70_720, RY70_721, RY70_722 -> Mixed, incl. Major intrinsic protein, and Domain of unknown function (DUF5011)
RY70_1052, RY70_1074, RY70_245, RY70_246, YccK, RY70_333, gla -> Mixed, incl. Major intrinsic protein, and Alditol phosphate metabolic process
RY70_1250, RY70_1251, RY70_344, RY70_345, RY70_346 -> Mixed, incl. Domain of unknown function (DUF5011), and Bacterial Ig-like domain (group 3)
adh_1, dkgB, yghZ, dkgA_1, YqeI, RY70_601, RY70_602, RY70_603, morA, RY70_605, dkgA_2, RY70_607, RY70_990, tipA -> Mixed, incl. NADP-dependent oxidoreductase domain, and HTH domain
adh_1, dkgB, yghZ, RY70_990, tipA -> NADP-dependent oxidoreductase domain, and Alcohol dehydrogenase-like, C-terminal
RY70_602, RY70_603, morA, RY70_605, dkgA_2, RY70_607 -> Mixed, incl. Aldo/keto reductase, conserved site, and HTH domain
RY70_108, RY70_112, RY70_113, RY70_114, RY70_115, GpmB-2, RY70_1189, RY70_1324, RY70_1325, RY70_1326, RY70_1327, RY70_1328, RY70_1329, RY70_1330, ParA, RY70_1332, RY70_1333, RY70_1657, RY70_1658, Vpr, RY70_1965, RY70_1966, PhoE, RY70_1968, RY70_517, RY70_622, RY70_624, RY70_625, RY70_626, CzcD, RY70_66, RY70_67, RY70_747, RY70_789, RY70_790, RY70_791, RY70_792, RY70_793, RY70_794, RY70_834 -> Mostly uncharacterized, incl. Ell wall binding domain 2 (CWB2), and Phosphoglycerate mutase family
RY70_108, RY70_112, RY70_113, RY70_114, RY70_115, GpmB-2, RY70_1189, RY70_1657, RY70_1658, Vpr, RY70_1965, RY70_1966, PhoE, RY70_1968, RY70_517, RY70_622, RY70_624, RY70_625, RY70_626, CzcD, RY70_66, RY70_67, RY70_747, RY70_789, RY70_790, RY70_791, RY70_792, RY70_793, RY70_794, RY70_834 -> Mixed, incl. Ell wall binding domain 2 (CWB2), and Phosphoglycerate mutase family
RY70_108, RY70_112, RY70_113, RY70_114, RY70_115, RY70_1657, RY70_1658, Vpr, RY70_517, RY70_622, RY70_66, RY70_67, RY70_747, RY70_789, RY70_790, RY70_791, RY70_792, RY70_793, RY70_794, RY70_834 -> Mixed, incl. Ell wall binding domain 2 (CWB2), and Chromosome segregation
RY70_108, RY70_112, RY70_113, RY70_114, RY70_115, RY70_1657, RY70_1658, Vpr, RY70_517, RY70_622, RY70_66, RY70_67, RY70_747, RY70_834 -> Mixed, incl. Ell wall binding domain 2 (CWB2), and Subtilase family
